Organism: Sesamum indicum

Inferred computationally, by protein orthology, from the curated rice pathway; names of forms and residue numbers follow that pathway's proteins.

Steps, following the curated links (steps without a link are placed after those that make their inputs):

1. 4,4-dimethyl-5alpha-cholesta-8,24-dien-3-beta-ol+NAD(P)H+O2->4alpha-hydroxymethyl-4beta-methyl-5alpha-cholesta-8,24-dien-3beta-ol+NAD(P)++H2O
4,4-dimethyl-5alpha-cholesta-8,24-dien-3-beta-ol + NAD(P)H + O2 => 4alpha-hydroxymethyl-4beta-methyl-5alpha-cholesta-8,24-dien-3beta-ol + NAD(P)+ + H2O
Takes place in: cytosol
Where:
  NAD(P)H = any of NADH, NADPH
  NAD(P)+ = any of NAD+, NADP+
Next: step 2

2. 4alpha-hydroxymethyl-4beta-methyl-5alpha-cholesta-8,24-dien-3beta-ol+NAD(P)H+O2->4alpha-formyl-4beta-methyl-5alpha-cholesta-8,24-dien-3beta-ol+NAD(P)++H2O
4alpha-hydroxymethyl-4beta-methyl-5alpha-cholesta-8,24-dien-3beta-ol + O2 + NAD(P)H => 4alpha-formyl-4beta-methyl-5alpha-cholesta-8,24-dien-3beta-ol + NAD(P)+ + 2 H2O
Takes place in: cytosol
Next: step 3

3. 4alpha-formyl-4beta-methyl-5alpha-cholesta-8,24-dien-3beta-ol+NAD(P)H+O2->4alpha-carboxy-4beta-methyl-5alpha-cholesta-8,24-dien-3beta-ol+NAD(P)++H2O
4alpha-formyl-4beta-methyl-5alpha-cholesta-8,24-dien-3beta-ol + NAD(P)H + O2 => 4alpha-carboxy-4beta-methyl-5alpha-cholesta-8,24-dien-3beta-ol + NAD(P)+ + H2O
Takes place in: cytosol
Enzyme or catalyst: SIN_1024216, C-4 methylsterol oxidase activity (EC 1.14.18.9)

4. 4-alpha-methyl zymosterol+NAD(P)H+O2->4alpha-hydroxymethyl-5alpha-cholesta-8,24-dien-3beta-ol+NAD(P)++H2O
4-alpha-methyl zymosterol + NAD(P)H + O2 => 4alpha-hydroxymethyl-5alpha-cholesta-8,24-dien-3beta-ol + NAD(P)+ + H2O
Takes place in: cytosol
Next: step 5

5. 4alpha-hydroxymethyl-5alpha-cholesta-8,24-dien-3beta-ol+NAD(P)H+O2->4alpha-formyl-5alpha-cholesta-8,24-dien-3beta-ol+NAD(P)++H2O
4alpha-hydroxymethyl-5alpha-cholesta-8,24-dien-3beta-ol + NAD(P)H + O2 => 4alpha-formyl-5alpha-cholesta-8,24-dien-3beta-ol + NAD(P)+ + 2 H2O
Takes place in: cytosol
Next: step 6

6. 4alpha-formyl-5alpha-cholesta-8,24-dien-3beta-ol+NAD(P)H+O2->4alpha-carboxy-5alpha-cholesta-8,24-dien-3beta-ol+NAD(P)++H2O
4alpha-formyl-5alpha-cholesta-8,24-dien-3beta-ol + NAD(P)H + O2 => 4alpha-carboxy-5alpha-cholesta-8,24-dien-3beta-ol + NAD(P)+ + H2O
Takes place in: cytosol

7. Farnesyl-diphosphate farnesyltransferase
FAPP => PPi + PSQPP
Takes place in: cytosol
Enzyme or catalyst: LOC105172921, obsolete farnesyl-diphosphate farnesyltransferase activity (EC 2.5.1.21)
Where:
  FAPP = 2-trans,6-trans-farnesyl diphosphate(3-)
  PSQPP = presqualene diphosphate
Next: step 8

8. presqualene diphosphate+NAD(P)H->squalene+NAD(P)++diphosphate
PSQPP + NAD(P)H => SQNE + NAD(P)+ + PPi
Takes place in: cytosol
Enzyme or catalyst: LOC105172921, obsolete farnesyl-diphosphate farnesyltransferase activity (EC 2.5.1.21)
Where:
  SQNE = squalene

9. zymosterol->5alpha-cholesta-7,24-dien-3beta-ol
ZSOL => 5alpha-cholesta-7,24-dien-3beta-ol
Takes place in: cytosol
Enzyme or catalyst: HYD1, cholestenol delta-isomerase activity (EC 5.3.3.5)
Where:
  ZSOL = zymosterol

Genes (3): HYD1, LOC105172921, SIN_1024216

These steps make up the pathway: Cholesterol biosynthesis III (via desmosterol)
Plant Reactome R-SIN-1119439; GO: obsolete cholesterol biosynthetic process via desmosterol (GO:0033489)

Part of: Fatty acid and lipid metabolism